A KEGG organism pathway
Organism: Paraglaciecola mesophila (Prokaryotes > Bacteria > other Gammaproteobacteria > Paraglaciecola)
The steps and any description are KEGG's general ones. This genome's genes are matched to them by orthology.

## Reaction sequence 1
Step 1: D-Glucose 1-phosphate => dTDP-glucose. dTTP + D-Glucose 1-phosphate <=> Diphosphate + dTDP-glucose (R02328, EC 2.7.7.24). Catalysed by glucose-1-phosphate thymidylyltransferase: FX988_00443.
Step 2: dTDP-glucose => dTDP-4-oxo-6-deoxy-D-glucose. dTDP-glucose <=> dTDP-4-oxo-6-deoxy-D-glucose + H2O (R06513, EC 4.2.1.46). Catalysed by dTDP-glucose 4,6-dehydratase: FX988_00442.
Step 3: dTDP-4-oxo-6-deoxy-D-glucose <=> dTDP-4-dehydro-beta-L-rhamnose (R06514, EC 5.1.3.13). Catalysed by dTDP-4-dehydrorhamnose 3,5-epimerase: FX988_00444.
Step 4: dTDP-4-dehydro-beta-L-rhamnose => dTDP-L-rhamnose. dTDP-L-rhamnose + NADP+ <=> dTDP-4-dehydro-beta-L-rhamnose + NADPH + H+ (R02777, EC 1.1.1.133). Catalysed by dTDP-4-dehydrorhamnose reductase: FX988_00445.

## Further reactions
D-Glucose 1-phosphate <=> D-Glucose 6-phosphate (R08639, EC 5.4.2.2). Catalysed by phosphoglucomutase: FX988_00372.
1D-myo-Inositol 3-phosphate => myo-Inositol. 1D-myo-Inositol 3-phosphate + H2O <=> myo-Inositol + Orthophosphate (R01187, EC 3.1.3.25). Catalysed by myo-inositol-1(or 4)-monophosphatase: FX988_01470.
D-Glucose => D-Glucose 6-phosphate. ATP + D-Glucose <=> ADP + D-Glucose 6-phosphate (R00299, EC 2.7.1.2). Catalysed by glucokinase: FX988_01754.

The pathway described above: Streptomycin biosynthesis - Paraglaciecola mesophila
KEGG pathway pmes00521
Class: Metabolism > Biosynthesis of other secondary metabolites

Streptomycin is an aminocyclitol-aminoglycoside antibiotic produced by Streptomyces griseus. Streptomycin consists of aminocyclitol (streptidine), 6-deoxyhexose (streptose), and N-methyl-L-glucosamine moieties, which are formed by independent biosynthetic pathways. All of the moieties are derived from D-glucose. The streptidine moiety is synthesized via myo-inositol, which is then oxidized at C-1 and transaminated to give scyllo-inosamine. After phosphorylation, the compound is transamidinated by arginine. The same procedure is repeated at the C-3 position. The streptose moiety is made from D-glucose via a dTDP-glucose pathway. The exact biosynthetic route for the N-methyl-L-glucosamine moiety is unknown, though the biosynthetic gene cluster have been proposed.

## Modules complete in this genome
dTDP-L-Rha biosynthesis, Glc-1P => dTDP-L-Rha (M00793)
